Exchange and demand reactions in Deinococcus puniceus DY1
Subsystem of EMBL GEMs Deinococcus puniceus DY1, a genome-scale metabolic model of Deinococcus puniceus DY1. It holds 161 reactions.

Boundary reactions, extracellular space, both ways: D-Glucose; H2O; 2',3'-Cyclic AMP; 2',3'-Cyclic CMP; 2',3'-Cyclic GMP; 2',3'-Cyclic UMP; Meso-2,6-Diaminoheptanedioate; H+; 2-Phosphoglycolate; L-Leucine; 3'-AMP; 3'-cmp; 3'-GMP; L-alanine-D-glutamate-meso-2,6-diaminoheptanedioate; 3'-UMP; 4-Aminobenzoate; L-Alanine; Chloride; L-alanine-D-glutamate-meso-2,6-diaminoheptanedioate-D-alanine; Dextrin; Acetoacetate; Acetaldehyde; Acetate; Choline; Phosphate; Riboflavin; O-Acetyl-L-serine; Adenosine; Ammonium; D-Alanyl-D-alanine; L-Asparagine; D-Alanine; L-Glutamine; L-Threonine; L-Arginine; Allantoin; AMP; Cys-Gly; Maltose; Maltotriose; N-Acetyl-D-glucosamine(anhydrous)N-Acetylmuramic acid; D Arabinose; Fe3+; L-Lysine; Ornithine; Arsenite; Arsenate; Potassium; Methanol; Butanol; Butanesulfonate; Butanesulfonate; Butyrate (n-C4:0); Benzoate; Calcium; Citrate; Magnesium; Mn2+; Co2+; Zinc; Formate; Oxalate; CMP; CO2; Coenzyme A; Cu2+; O2; L-Glutamate; Cytidine; Decanoate (n-C10:0); DCMP; Deoxycytidine; DGMP; Deoxyribose; Octadecanoate (n-C18:0); Ethanolamine; Ethanesulfonate; Ethanesulfonate; Ethanol; H2; Fe2+; Enterochelin; Fe-enterobactin; Formamide; D-Galactose; D-Glucuronate; Glycerol 3-phosphate; D-Glyceraldehyde; Glycine betaine; Glycerol; GMP; Guanosine; Hydrogen sulfide; L-Homoserine; 4-Hydroxyphenylacetate; 3-(3-hydroxy-phenyl)propionate; Hexanoate (n-C6:0); Taurine; Indole 3 acetaldehyde; L-Isoleucine; IMP; Myo-Inositol; Isethionic acid; Isethionate; Lactose; Maltoheptaose; Maltotetraose; Two linked disacharide pentapeptide murein units (uncrosslinked, middle of chain); Two disacharide linked murein units, pentapeptide crosslinked tetrapeptide (A2pm->D-ala) (middle of chain); Two disacharide linked murein units, pentapeptide corsslinked tripeptide (A2pm->A2pm) (middle of chain); Three linked disacharide pentapeptide murein units (uncrosslinked, middle of chain); Three disacharide linked murein units (pentapeptide crosslinked tetrapeptide (A2pm->D-ala) tetrapeptide corsslinked tetrapeptide (A2pm->D-ala)) (middle of chain); Melibiose; Molybdate; Undecaprenyl-diphospho-N-acetylmuramoyl-(N-acetylglucosamine)-L-ala-D-glu-meso-2,6-diaminopimeloyl-D-ala-D-ala; Undecaprenyl diphosphate; Methanesulfonate; Nicotinate; NMN; Nitrite; UMP; Nitrate; Uridine; Oxaloacetate; Octanoate (n-C8:0); Phenylacetic acid; Phthiocerol dimycocerosate A (Mtb); (R)-Pantothenate; Propionate (n-C3:0); O-Phospho-L-serine; Putrescine; Pyridoxine; Pyruvate; Sulfate; Urate; L-Valine; Raffinose; Ribitol; Spermidine; Urea; D-Ribose; Salmochelin-S4-Fe-III; Salmochelin-S4; Sulfur; Sulfoacetate; Sulfoacetate; Thiamin; Thymine; Toluene; Trehalose.

Boundary reactions, extracellular space, both ways: Undecaprenyl phosphate; Xanthosine 5'-phosphate; Xanthosine; D-Xylose.

Boundary reactions, cytosol, leaves the system: 4-Hydroxy-benzyl alcohol; 5'-deoxyribose; Aminoacetaldehyde; Bis-molybdopterin guanine dinucleotide; Heme O; 4-hydroxy-5-methyl-3(2H)-furanone; Siroheme.